Threonine biosynthesis in Microcystis aeruginosa NIES-843

Genome GCF_000010625.1 (Cyanobacteriota); 3 of 3 orthologous groups present.

- ThrB, Homoserine kinase (COG0083; EC 2.7.1.39): MAE_RS07435 (WP_002798768.1, 305 aa)
  L-homoserine + ATP = O-phospho-L-homoserine + ADP + H(+)
- SrkA, Homoserine kinase (COG2334; EC 2.7.1.39): MAE_RS08100 (WP_012265145.1, 350 aa)
  L-homoserine + ATP = O-phospho-L-homoserine + ADP + H(+)
- ThrC, Threonine synthase (COG0498; EC 4.2.3.1): MAE_RS07490 (WP_002783420.1, 434 aa), MAE_RS25910 (WP_012268119.1, 369 aa)
  O-phospho-L-homoserine + H2O = L-threonine + phosphate
